Clusters of the STRING functional association network
Organism: Gossypium raimondii
Each line gives the genes, then the name.

A0A0D2LQH3, A0A0D2N4G4, A0A0D2PR61, A0A0D2QNH4, A0A0D2TEN9, A0A0D2TWC3, A0A0D2US97 -> Mixed, incl. PH-BEACH domain, and Hobbit
A0A0D2PDU3, A0A0D2Q7E2, A0A0D2QQJ9, A0A0D2QZL9, A0A0D2S819, A0A0D2UW67 -> Mixed, incl. Protein LOW PSII ACCUMULATION 3, and PXA domain
A0A0D2R4I1, A0A0D2R971, A0A0D2RGJ0, A0A0D2TWB1, A0A0D2VK65, A0A0D2VKY0 -> Mixed, incl. WWE domain, and Intron-binding protein aquarius N-terminus
A0A0D2N9X1, A0A0D2NZB7, A0A0D2PA81, A0A0D2PI60, A0A0D2PR10, A0A0D2PYN2, A0A0D2QFI0, A0A0D2RAM6, A0A0D2SL98, A0A0D2TP57, A0A0D2U519, A0A0D2U8Y3, A0A0D2V841 -> Mixed, incl. DDT domain, and GBF-interacting protein 1
A0A0D2N9X1, A0A0D2PYN2, A0A0D2QFI0, A0A0D2U8Y3, A0A0D2V841 -> Mixed, incl. Nuclear receptor coactivator activity, and PTM/DIR17-like, Tudor domain
A0A0D2PQK6, A0A0D2S9U4, A0A0D2SAZ3, A0A0D2SDT8, A0A0D2SYF5, A0A0D2VZW0 -> Mixed, incl. Cristae formation, and Nucleotidyltransferase Trf4-like
A0A0D2PSG3, A0A0D2QUY2, A0A0D2S3W7, A0A0D2STN3, A0A0D2UW10 -> Microtubule minus-end, and Regulation of microtubule depolymerization
A0A0D2M8H6, A0A0D2MRA6, A0A0D2MUE5, A0A0D2MVN7, A0A0D2N846, A0A0D2PKH8, A0A0D2PKU6, A0A0D2QYW3, A0A0D2RSW9, A0A0D2RYV5, A0A0D2S5Y1, A0A0D2S861, A0A0D2SDS7, A0A0D2T1P1, A0A0D2TNR1, A0A0D2U1E2, A0A0D2U4B9, A0A0D2UJL8, A0A0D2UP86, A0A0D2V373 -> Mixed, incl. Cell surface, and Glycerophosphodiester phosphodiesterase GDPD4
A0A0D2M8H6, A0A0D2MRA6, A0A0D2PKU6, A0A0D2QYW3, A0A0D2RSW9, A0A0D2RYV5, A0A0D2S5Y1, A0A0D2S861, A0A0D2SDS7, A0A0D2U1E2, A0A0D2V373 -> Mixed, incl. Cell surface, and DNA replication-independent chromatin assembly
A0A0D2PKU6, A0A0D2RSW9, A0A0D2S5Y1, A0A0D2S861, A0A0D2SDS7, A0A0D2U1E2 -> Mixed, incl. DNA replication-independent chromatin assembly, and SPOC domain
A0A0D2MUE5, A0A0D2MVN7, A0A0D2N846, A0A0D2PKH8, A0A0D2TNR1, A0A0D2UJL8, A0A0D2UP86 -> Mixed, incl. Glycerophosphodiester phosphodiesterase GDPD4, and Glucosamine 6-phosphate N-acetyltransferase activity
A0A0D2N8F9, A0A0D2Q350, A0A0D2QUA2, A0A0D2S1I8, A0A0D2TEJ5, A0A0D2U9T5 -> Mixed, incl. Histone reader activity, and N-terminal domain of CBF1 interacting co-repressor CIR
A0A0D2NAZ7, A0A0D2NDH7, A0A0D2P4L4, A0A0D2PRF4, A0A0D2R4G8, A0A0D2R6V8, A0A0D2RII7, A0A0D2RJ87, A0A0D2S6Y5, A0A0D2SCT5, A0A0D2T0H5, A0A0D2T5D1, A0A0D2TDL9, A0A0D2TF83, A0A0D2TQZ1, A0A0D2U3K6, A0A0D2U4X1, A0A0D2U7C1, A0A0D2V6Q6, A0A0D2VJ01, ABH1 -> Mixed, incl. mRNA splice site selection, and Nuclear cap binding complex
A0A0D2PM19, A0A0D2RR02, A0A0D2SUW6, A0A0D2TXA0, A0A0D2VA18, A0A0D2VIF0 -> Sec7/BIG1-like, C-terminal domain, and ABC transporter C family, six-transmembrane helical domain 2
A0A0D2M1F0, A0A0D2P2D3, A0A0D2PSZ1, A0A0D2Q300, A0A0D2Q749, A0A0D2QPF8, A0A0D2SB74, A0A0D2SEH9, A0A0D2SZS8, A0A0D2T0L3, A0A0D2TRT6, A0A0D2TU73, A0A0D2TUK1, A0A0D2VF63, A0A0D2VGN6 -> Mixed, incl. Domain of unknown function DUF629, and PGR5-like protein 1
A0A0D2P2D3, A0A0D2PSZ1, A0A0D2QPF8, A0A0D2SB74, A0A0D2TUK1, A0A0D2VF63, A0A0D2VGN6 -> Mixed, incl. Domain of unknown function DUF629, and PGR5-like protein 1
A0A0D2NDH7, A0A0D2R4G8, A0A0D2R6V8, A0A0D2RJ87, A0A0D2S6Y5, A0A0D2SCT5, A0A0D2T0H5, A0A0D2T5D1, A0A0D2TF83, A0A0D2U4X1, A0A0D2U7C1, A0A0D2V6Q6 -> Mixed, incl. Luc7-related, and Pre-mRNA-processing factor Prp40
A0A0D2M5Q4, A0A0D2PMI7, A0A0D2PVA7, A0A0D2QKY2, A0A0D2QTF0, A0A0D2QZK4, A0A0D2R903, A0A0D2RB36, A0A0D2REY5, A0A0D2RHD0, A0A0D2RQ60, A0A0D2SAI3, A0A0D2SKI2, A0A0D2T0N9, A0A0D2TN48, A0A0D2TY90, B456_N007200 -> Mixed, incl. Protein ENHANCED DISEASE RESISTANCE 2-like, and TPX2 central domain
A0A0D2RJ87, A0A0D2S6Y5, A0A0D2SCT5, A0A0D2T0H5, A0A0D2U4X1, A0A0D2V6Q6 -> Pre-mRNA-processing factor Prp40, and Luc7-related
A0A0D2M5Q4, A0A0D2PMI7, A0A0D2PVA7, A0A0D2QTF0, A0A0D2R903, A0A0D2RHD0, A0A0D2RQ60, A0A0D2SKI2, A0A0D2T0N9, A0A0D2TN48, B456_N007200 -> Mixed, incl. TPX2 central domain, and Protein of unknown function DUF936, plant
A0A0D2PMI7, A0A0D2QTF0, A0A0D2R903, A0A0D2RHD0, B456_N007200 -> Mixed, incl. Protein of unknown function DUF936, plant, and NFD6/NOXY2-like
A0A0D2M000, A0A0D2NL02, A0A0D2PWP7, A0A0D2QLI3, A0A0D2QQ21, A0A0D2QSQ5, A0A0D2QY81, A0A0D2R0Q5, A0A0D2RSK4, A0A0D2RX94, A0A0D2TCQ6, A0A0D2TSW3, A0A0D2TT25, A0A0D2U3P7, A0A0D2U5N4, A0A0D2U9X8, A0A0D2VHD0 -> Mixed, incl. Amyloplast organization, and Pentatricopeptide repeat-containing protein BIR6-like
A0A0D2NL02, A0A0D2QLI3, A0A0D2QQ21, A0A0D2QY81, A0A0D2R0Q5, A0A0D2TCQ6, A0A0D2TSW3, A0A0D2U3P7, A0A0D2U9X8, A0A0D2VHD0 -> Mixed, incl. Pentatricopeptide repeat-containing protein BIR6-like, and BTB/POZ domain-containing adapter for CUL3-mediated RhoA degradation protein 1/2/3
A0A0D2NL02, A0A0D2QLI3, A0A0D2QQ21, A0A0D2TCQ6, A0A0D2U3P7 -> Mixed, incl. BTB/POZ domain-containing adapter for CUL3-mediated RhoA degradation protein 1/2/3, and Icosanoid secretion
A0A0D2QSQ5, A0A0D2RSK4, A0A0D2RX94, A0A0D2TT25, A0A0D2U5N4 -> Amyloplast organization
MED4, A0A0D2MU79, A0A0D2N460, A0A0D2N7L2, A0A0D2PM96, A0A0D2PMC2, A0A0D2PSF0, MED17, MED9, A0A0D2QI27, A0A0D2QSJ0, A0A0D2R654, MED11, A0A0D2RRQ6, A0A0D2SM14, A0A0D2SSJ1, A0A0D2T1B6, A0A0D2T4S3, A0A0D2T5N4, A0A0D2TEF0, A0A0D2THP4, A0A0D2UCJ3, A0A0D2UPV4 -> Mediator complex
A0A0D2MU79, A0A0D2N460, A0A0D2N7L2, A0A0D2PM96, A0A0D2PMC2, A0A0D2QI27, A0A0D2R654, A0A0D2RRQ6, A0A0D2SM14, A0A0D2SSJ1, A0A0D2T1B6, A0A0D2T4S3, A0A0D2T5N4, A0A0D2TEF0, A0A0D2THP4, A0A0D2UCJ3 -> Mediator complex
A0A0D2N460, A0A0D2PM96, A0A0D2PMC2, A0A0D2QI27, A0A0D2R654, A0A0D2RRQ6, A0A0D2SM14, A0A0D2T1B6, A0A0D2T4S3, A0A0D2THP4, A0A0D2UCJ3 -> Mediator of RNA polymerase II transcription subunit 32, and Mediator complex
A0A0D2N460, A0A0D2PMC2, A0A0D2QI27, A0A0D2T1B6, A0A0D2T4S3, A0A0D2UCJ3 -> Mixed, incl. Mediator complex, subunit Med12, and Mediator of RNA polymerase II transcription subunit 32
MED4, MED17, MED9, MED11, A0A0D2UPV4 -> Mediator of RNA polymerase II transcription subunit 9, plant, and Mediator complex, subunit Med17
A0A0D2NWB6, A0A0D2P2V3, A0A0D2PGP8, A0A0D2QEZ1, A0A0D2SPK6, A0A0D2TBS0, A0A0D2W0U1 -> Mixed, incl. Domain of unknown function DUF4050, and Protein of unknown function DUF1499
A0A0D2ME11, A0A0D2PQ04, A0A0D2PSQ6, A0A0D2PUG7, A0A0D2PV37, A0A0D2PW39, A0A0D2PWM2, A0A0D2Q2J5, A0A0D2Q4C7, A0A0D2QJD5, A0A0D2QM67, A0A0D2QR84, A0A0D2R826, A0A0D2RA23, A0A0D2RLM2, A0A0D2RQZ1, A0A0D2RWK4, A0A0D2RXU0, A0A0D2S052, A0A0D2S1L5, A0A0D2S5J6, A0A0D2SGU5, A0A0D2T1D3, A0A0D2T9G9, A0A0D2TJP4, A0A0D2TZR4, B456_N0223001, A0A0D2UDZ6, A0A0D2UQR1, A0A0D2UZA5, A0A0D2V431, A0A0D2VA23, A0A0D2VD33, A0A0D2VDH2, B456_N003300, B456_N0223002, A0A0D2WA48 -> Mixed, incl. Peptidyl-lysine monomethylation, and Plastid transcription
A0A0D2ME11, A0A0D2PSQ6, A0A0D2PW39, A0A0D2QM67, A0A0D2R826, A0A0D2RA23, A0A0D2RLM2, A0A0D2RWK4, A0A0D2RXU0, A0A0D2S052, A0A0D2S5J6, A0A0D2SGU5, A0A0D2T1D3, A0A0D2TJP4, A0A0D2UZA5, A0A0D2V431, A0A0D2VD33, A0A0D2VDH2, B456_N0223002 -> Mixed, incl. Peptidyl-lysine monomethylation, and MINDY deubiquitinase
A0A0D2ME11, A0A0D2PSQ6, A0A0D2R826, A0A0D2RLM2, A0A0D2RWK4, A0A0D2RXU0, A0A0D2S052, A0A0D2S5J6, A0A0D2SGU5, A0A0D2T1D3, A0A0D2V431, A0A0D2VD33, B456_N0223002 -> Peptidyl-lysine monomethylation, and MINDY deubiquitinase
A0A0D2R826, A0A0D2RWK4, A0A0D2RXU0, A0A0D2S052, A0A0D2S5J6, A0A0D2V431, B456_N0223002 -> MINDY deubiquitinase, and SET domain
A0A0D2PQ04, A0A0D2PUG7, A0A0D2PV37, A0A0D2PWM2, A0A0D2Q2J5, A0A0D2Q4C7, A0A0D2QJD5, A0A0D2QR84, A0A0D2RQZ1, A0A0D2S1L5, A0A0D2T9G9, A0A0D2TZR4, B456_N0223001, A0A0D2UDZ6, A0A0D2UQR1, A0A0D2VA23, B456_N003300, A0A0D2WA48 -> Mixed, incl. Plastid-encoded plastid RNA polymerase complex, and Mitochondria-nucleus signaling pathway
A0A0D2PQ04, A0A0D2PV37, A0A0D2PWM2, A0A0D2QJD5, A0A0D2RQZ1, A0A0D2S1L5, A0A0D2T9G9, A0A0D2TZR4, B456_N0223001, A0A0D2UDZ6 -> Plastid-encoded plastid RNA polymerase complex, and Thioredoxin-like protein CITRX, chloroplastic
A0A0D2PQ04, A0A0D2PV37, A0A0D2PWM2, A0A0D2S1L5, A0A0D2UDZ6 -> Plastid-encoded plastid RNA polymerase complex
A0A0D2LQM6, A0A0D2MUJ5, A0A0D2MZT7, A0A0D2N655, A0A0D2N912, A0A0D2NAV7, A0A0D2NB97, A0A0D2NEK3, A0A0D2NFX1, A0A0D2NHS7, A0A0D2NLG7, A0A0D2NQB2, A0A0D2NWA3, A0A0D2NZH0, A0A0D2P399, A0A0D2P5Z9, A0A0D2PQC1, A0A0D2PTT1, A0A0D2PUM9, A0A0D2Q012, A0A0D2QDF4, A0A0D2QE65, A0A0D2QF05, A0A0D2QJV4, A0A0D2QMM6, A0A0D2QV61, A0A0D2R2L7, A0A0D2R7E1, A0A0D2RAZ9, A0A0D2RI74, A0A0D2RJL1, A0A0D2RPK2, A0A0D2RS30, A0A0D2RUZ6, A0A0D2RZI0, A0A0D2S5Q6, A0A0D2SFD1, A0A0D2SW62, A0A0D2T5V3, A0A0D2TJS6, A0A0D2TLC2, A0A0D2TR41, A0A0D2TVQ5, A0A0D2U0G5, A0A0D2U2E3, A0A0D2U702, A0A0D2UFB0, A0A0D2UJ20, A0A0D2ULJ8, A0A0D2URW6, A0A0D2V0W2, A0A0D2V0X4, A0A0D2V2X7, A0A0D2V6E3, A0A0D2VAK8, A0A0D2VJA6 -> Mixed, incl. Protein SIEVE ELEMENT OCCLUSION, and Coactivator CBP, KIX domain superfamily
A0A0D2LQM6, A0A0D2MUJ5, A0A0D2MZT7, A0A0D2N655, A0A0D2N912, A0A0D2NAV7, A0A0D2NEK3, A0A0D2NFX1, A0A0D2NHS7, A0A0D2NQB2, A0A0D2NZH0, A0A0D2P399, A0A0D2P5Z9, A0A0D2PTT1, A0A0D2PUM9, A0A0D2Q012, A0A0D2QDF4, A0A0D2QF05, A0A0D2QJV4, A0A0D2QMM6, A0A0D2QV61, A0A0D2R2L7, A0A0D2R7E1, A0A0D2RAZ9, A0A0D2RJL1, A0A0D2RPK2, A0A0D2RS30, A0A0D2RUZ6, A0A0D2RZI0, A0A0D2S5Q6, A0A0D2SFD1, A0A0D2SW62, A0A0D2T5V3, A0A0D2TJS6, A0A0D2TLC2, A0A0D2TR41, A0A0D2U0G5, A0A0D2U702, A0A0D2UFB0, A0A0D2UJ20, A0A0D2ULJ8, A0A0D2URW6, A0A0D2V0W2, A0A0D2V0X4, A0A0D2V2X7, A0A0D2V6E3, A0A0D2VAK8, A0A0D2VJA6 -> Mixed, incl. Protein SIEVE ELEMENT OCCLUSION, and Coactivator CBP, KIX domain superfamily
